Carbohydrate-active enzymes of one genome, by CAZy family (locus or protein name [GenBank protein]).
Glycoside Hydrolases (GH) in 266 proteins; GlycosylTransferases (GT) in 78 proteins; Polysaccharide Lyases (PL) in 27 proteins; Carbohydrate Esterases (CE) in 24 proteins; Carbohydrate-Binding Modules (CBM) in 34 proteins

GH2 (19): NXW12_07130 [UVQ33417.1]; NXW12_04475 [UVQ32925.1]; NXW12_12135 [UVQ34762.1]; NXW12_03515 [UVQ32758.1]; NXW12_26250 [UVQ31985.1]; NXW12_09555 [UVQ33850.1]; NXW12_19880 [UVQ30851.1]; NXW12_11575 [UVQ34221.1]; NXW12_04585 [UVQ32944.1]; NXW12_12000 [UVQ34302.1]; NXW12_04590 [UVQ32945.1]; NXW12_18750 [UVQ30644.1]; NXW12_15010 [UVQ29974.1]; NXW12_16975 [UVQ30321.1]; NXW12_16840 [UVQ30297.1]; NXW12_16935 [UVQ30313.1]; NXW12_18360 [UVQ30577.1]; NXW12_19360 [UVQ30754.1]; NXW12_16005 [UVQ30153.1]
GH2+CBMnc (2): NXW12_22895 [UVQ31390.1]; NXW12_14595 [UVQ29894.1]
GH3 (17): NXW12_20185 [UVQ30910.1]; NXW12_21310 [UVQ31108.1]; NXW12_01355 (BglX) [UVQ34713.1]; NXW12_19885 [UVQ30852.1]; NXW12_16190 (BglX) [UVQ30184.1]; NXW12_17370 [UVQ30396.1]; NXW12_15470 [UVQ30059.1]; NXW12_18705 [UVQ30636.1]; NXW12_18455 [UVQ30593.1]; NXW12_15725 (BglX) [UVQ30105.1]; NXW12_14735 [UVQ29922.1]; NXW12_19335 [UVQ30749.1]; NXW12_18420 [UVQ30586.1]; NXW12_15590 [UVQ30081.1]; NXW12_19330 [UVQ30748.1]; NXW12_18755 [UVQ30645.1]; NXW12_17230 [UVQ30370.1]
GH5 (5): NXW12_21575 [UVQ31158.1]; NXW12_20100 [UVQ30893.1]; NXW12_21630 [UVQ31169.1]; NXW12_18735 [UVQ30641.1]; NXW12_15405 [UVQ30047.1]
GH10 (1): NXW12_26130 [UVQ31963.1]
GH10+CBM4+CBM4+GH10 (1): NXW12_26115 [UVQ31960.1]
GH10+CBM4+CBMnc+GH10 (1): NXW12_15415 [UVQ30049.1]
GH13 (4): NXW12_03580 [UVQ34729.1]; NXW12_26090 (PulA) [UVQ31955.1]; NXW12_03565 [UVQ32767.1]; NXW12_14965 [UVQ29965.1]
GH16 (3): NXW12_21095 [UVQ31068.1]; NXW12_01345 [UVQ32370.1]; NXW12_18440 [UVQ30590.1]
GH18 (10): NXW12_13490 [UVQ34569.1]; NXW12_09050 [UVQ33762.1]; NXW12_05525 [UVQ33116.1]; NXW12_26220 [UVQ31979.1]; NXW12_13455 [UVQ34562.1]; NXW12_09100 [UVQ33771.1]; NXW12_05555 [UVQ33122.1]; NXW12_14780 [UVQ29931.1]; NXW12_14750 [UVQ29925.1]; NXW12_18665 [UVQ30630.1]
GH20 (10): NXW12_21580 [UVQ31159.1]; NXW12_26245 [UVQ31984.1]; NXW12_07125 [UVQ33416.1]; NXW12_11290 [UVQ34170.1]; NXW12_24195 [UVQ31624.1]; NXW12_14170 [UVQ34693.1]; NXW12_24190 [UVQ31623.1]; NXW12_07120 [UVQ33415.1]; NXW12_17955 [UVQ30502.1]; NXW12_15060 [UVQ29984.1]
GH23 (2): NXW12_08200 [UVQ33606.1]; NXW12_10550 [UVQ34035.1]
GH23+CBM50 (1): NXW12_13290 [UVQ34530.1]
GH25 (1): NXW12_07835 [UVQ33543.1]
GH26 (1): NXW12_15585 [UVQ30080.1]
GH27 (1): NXW12_12715 [UVQ34435.1]
GH27+CBM35 (1): NXW12_20990 [UVQ31051.1]
GH28 (8): NXW12_12155 [UVQ34328.1]; NXW12_11925 [UVQ34287.1]; NXW12_11990 [UVQ34300.1]; NXW12_05435 [UVQ33099.1]; NXW12_11855 [UVQ34274.1]; NXW12_11765 [UVQ34256.1]; NXW12_12145 [UVQ34326.1]; NXW12_12245 [UVQ34345.1]
GH29 (3): NXW12_24895 [UVQ31753.1]; NXW12_24730 [UVQ31721.1]; NXW12_26255 [UVQ31986.1]
GH30 (5): NXW12_18695 [UVQ34816.1]; NXW12_18830 [UVQ30659.1]; NXW12_17240 [UVQ30372.1]; NXW12_18800 (fragment) [UVQ30653.1]; NXW12_18805 (fragment) [UVQ30654.1]
GH31 (7): NXW12_12710 [UVQ34434.1]; NXW12_18400 [UVQ34810.1]; NXW12_12475 [UVQ34389.1]; NXW12_07695 [UVQ33516.1]; NXW12_14600 [UVQ29895.1]; NXW12_18745 [UVQ30643.1]; NXW12_19215 [UVQ30727.1]
GH32 (2): NXW12_24985 [UVQ31768.1]; NXW12_25015 [UVQ31774.1]
GH35 (2): NXW12_23015 [UVQ31412.1]; NXW12_17200 [UVQ30364.1]
GH35+CBM32 (2): NXW12_11105 [UVQ34133.1]; NXW12_15240 [UVQ30015.1]
GH36 (4): NXW12_19870 [UVQ30849.1]; NXW12_17000 [UVQ30326.1]; NXW12_16475 [UVQ30230.1]; NXW12_17945 [UVQ30501.1]
GH36+GH173 (1): NXW12_17005 [UVQ30327.1]
GH38 (1): NXW12_12500 [UVQ34393.1]
GH42 (2): NXW12_21625 [UVQ31168.1]; NXW12_12125 [UVQ34323.1]
GH43 (17): NXW12_26135 [UVQ31964.1]; NXW12_16115 [UVQ34788.1]; NXW12_21615 [UVQ31166.1]; NXW12_20140 (fragment) [UVQ30901.1]; NXW12_05450 [UVQ33102.1]; NXW12_16850 [UVQ30299.1]; NXW12_15185 [UVQ30004.1]; NXW12_15935 [UVQ30141.1]; NXW12_18350 [UVQ30575.1]; NXW12_18305 [UVQ30568.1]; NXW12_15235 [UVQ30014.1]; NXW12_15930 [UVQ30140.1]; NXW12_16225 [UVQ30188.1]; NXW12_15115 [UVQ29993.1]; NXW12_18690 [UVQ30634.1]; NXW12_19210 [UVQ30726.1]; NXW12_15110 [UVQ29992.1]
GH43+CBM6 (2): NXW12_15395 [UVQ30045.1]; NXW12_15450 [UVQ30056.1]
GH43+CBM91 (5): NXW12_11775 [UVQ34258.1]; NXW12_08450 [UVQ33654.1]; NXW12_15465 [UVQ30058.1]; NXW12_15445 [UVQ30055.1]; NXW12_18710 [UVQ30637.1]
GH43+GH43+CBMnc (1): NXW12_12130 [UVQ34324.1]
GH50 (3): NXW12_22905 [UVQ31392.1]; NXW12_22900 [UVQ31391.1]; NXW12_14615 [UVQ29898.1]
GH51 (4): NXW12_07660 [UVQ33510.1]; NXW12_07620 [UVQ33503.1]; NXW12_18340 [UVQ30573.1]; NXW12_15230 [UVQ30013.1]
GH53 (1): NXW12_09550 [UVQ33849.1]
GH57 (1): NXW12_11450 [UVQ34201.1]
GH65 (1): NXW12_19180 [UVQ30720.1]
GH66 (1): NXW12_18395 [UVQ30583.1]
GH67 (2): NXW12_26140 [UVQ31965.1]; NXW12_15950 [UVQ30143.1]
GH73+CBM50 (1): NXW12_26750 [UVQ32077.1]
GH76 (7): NXW12_14550 [UVQ34777.1]; NXW12_16085 [UVQ30166.1]; NXW12_15955 [UVQ30144.1]; NXW12_17355 [UVQ30393.1]; NXW12_14520 [UVQ29881.1]; NXW12_15890 [UVQ30132.1]; NXW12_15905 [UVQ30135.1]
GH78 (5): NXW12_05440 [UVQ33100.1]; NXW12_11115 [UVQ34135.1]; NXW12_12480 [UVQ34390.1]; NXW12_18175 [UVQ30544.1]; NXW12_16970 [UVQ30320.1]
GH78+GH33 (1): NXW12_05395 [UVQ33093.1]
GH88 (5): NXW12_09610 [UVQ33860.1]; NXW12_14125 [UVQ34686.1]; NXW12_08445 [UVQ33653.1]; NXW12_16835 [UVQ30296.1]; NXW12_18035 [UVQ30517.1]
GH89 (4): NXW12_07205 (fragment) [UVQ33428.1]; NXW12_20055 [UVQ30885.1]; NXW12_07210 (fragment) [UVQ33429.1]; NXW12_20035 [UVQ30881.1]
GH91 (2): NXW12_25005 [UVQ31772.1]; NXW12_25010 [UVQ31773.1]
GH92 (16): NXW12_05495 [UVQ33110.1]; NXW12_12430 [UVQ34381.1]; NXW12_13590 [UVQ34586.1]; NXW12_21540 [UVQ31152.1]; NXW12_13425 [UVQ34771.1]; NXW12_23575 [UVQ34847.1]; NXW12_12495 [UVQ34392.1]; NXW12_13605 [UVQ34589.1]; NXW12_12425 [UVQ34380.1]; NXW12_13445 [UVQ34560.1]; NXW12_13600 [UVQ34588.1]; NXW12_21080 [UVQ31065.1]; NXW12_13440 [UVQ34559.1]; NXW12_14540 [UVQ29885.1]; NXW12_15880 [UVQ30130.1]; NXW12_14565 [UVQ29889.1]
GH95 (4): NXW12_05380 [UVQ33091.1]; NXW12_20275 [UVQ30925.1]; NXW12_17980 [UVQ30506.1]; NXW12_15385 [UVQ30043.1]
GH97 (12): NXW12_19895 [UVQ30854.1]; NXW12_13585 [UVQ34585.1]; NXW12_02925 [UVQ32652.1]; NXW12_21635 [UVQ31170.1]; NXW12_10225 [UVQ33977.1]; NXW12_12705 [UVQ34433.1]; NXW12_07230 [UVQ33433.1]; NXW12_07215 [UVQ33430.1]; NXW12_14970 [UVQ29966.1]; NXW12_15225 [UVQ30012.1]; NXW12_15455 [UVQ30057.1]; NXW12_17395 [UVQ30401.1]
GH105 (5): NXW12_12355 [UVQ34367.1]; NXW12_05385 [UVQ33092.1]; NXW12_11805 [UVQ34264.1]; NXW12_12040 [UVQ34308.1]; NXW12_19340 [UVQ30750.1]
GH106 (1): NXW12_12160 [UVQ34329.1]
GH108 (1): NXW12_06005 [UVQ33212.1]
GH109 (1): NXW12_11565 [UVQ34760.1]
GH115 (3): NXW12_19085 [UVQ30704.1]; NXW12_15380 [UVQ30042.1]; NXW12_15940 [UVQ30142.1]
GH117 (1): NXW12_11975 [UVQ34297.1]
GH123 (1): NXW12_20515 [UVQ30970.1]
GH125 (3): NXW12_15875 [UVQ34784.1]; NXW12_17360 [UVQ30394.1]; NXW12_14555 [UVQ29887.1]
GH127 (1): NXW12_15190 [UVQ30005.1]
GH130 (6): NXW12_05500 [UVQ33111.1]; NXW12_12420 [UVQ34379.1]; NXW12_14560 [UVQ29888.1]; NXW12_18790 [UVQ30651.1]; NXW12_17900 [UVQ30492.1]; NXW12_18820 [UVQ30657.1]
GH133 (1): NXW12_11460 [UVQ34203.1]
GH137+GH2+CBM57+CBM97 (1): NXW12_04610 [UVQ32947.1]
GH138 (1): NXW12_04615 [UVQ32948.1]
GH139 (1): NXW12_04480 [UVQ32926.1]
GH141 (1): NXW12_07700 [UVQ33517.1]
GH143+GH142 (1): NXW12_05445 [UVQ33101.1]
GH144 (1): NXW12_15730 [UVQ34781.1]
GH146 (1): NXW12_07655 [UVQ33509.1]
GH147 (2): NXW12_09530 [UVQ33845.1]; NXW12_23025 [UVQ31414.1]
GH154 (2): NXW12_15180 [UVQ30003.1]; NXW12_18850 [UVQ30663.1]
GH163 (2): NXW12_05510 [UVQ33113.1]; NXW12_17125 [UVQ30349.1]
GH165 (3): NXW12_04660 [UVQ32957.1]; NXW12_04650 [UVQ32955.1]; NXW12_04665 [UVQ32958.1]
GH171 (1): NXW12_23415 [UVQ31482.1]
GH173 (1): NXW12_16990 [UVQ30324.1]
GH182 (1): NXW12_19185 [UVQ30721.1]
GHnc (3): NXW12_01495 [UVQ32391.1]; NXW12_19950 [UVQ30865.1]; NXW12_15995 [UVQ30151.1]
GT1 (1): NXW12_08010 [UVQ33571.1]
GT2 (28): NXW12_07445 [UVQ33470.1]; NXW12_03405 [UVQ32741.1]; NXW12_06240 [UVQ33255.1]; NXW12_01000 [UVQ32308.1]; NXW12_06245 [UVQ33256.1]; NXW12_02340 [UVQ32548.1]; NXW12_07450 [UVQ33471.1]; NXW12_07500 [UVQ33480.1]; NXW12_09420 [UVQ33825.1]; NXW12_06300 [UVQ33267.1]; NXW12_09440 [UVQ33828.1]; NXW12_13765 [UVQ34620.1]; NXW12_23295 [UVQ31462.1]; NXW12_06320 [UVQ33270.1]; NXW12_06335 [UVQ33273.1]; NXW12_07510 [UVQ33482.1]; NXW12_07930 [UVQ33558.1]; NXW12_10270 [UVQ33985.1]; NXW12_07485 [UVQ33477.1]; NXW12_16665 (fragment) [UVQ30264.1]; NXW12_16695 [UVQ30270.1]; NXW12_15355 [UVQ30038.1]; NXW12_16670 (fragment) [UVQ30265.1]; NXW12_15065 [UVQ29985.1]; NXW12_16690 [UVQ30269.1]; NXW12_19090 [UVQ30705.1]; NXW12_16675 [UVQ30266.1]; NXW12_16680 [UVQ30267.1]
GT3 (1): NXW12_01445 [UVQ32383.1]
GT4 (23): NXW12_03365 [UVQ32733.1]; NXW12_06315 [UVQ33269.1]; NXW12_07425 [UVQ33467.1]; NXW12_09445 (fragment) [UVQ33829.1]; NXW12_09430 [UVQ33826.1]; NXW12_07970 (fragment) [UVQ33564.1]; NXW12_16735 [UVQ34798.1]; NXW12_03370 [UVQ32734.1]; NXW12_03395 [UVQ32739.1]; NXW12_06250 [UVQ33257.1]; NXW12_02100 (fragment) [UVQ32504.1]; NXW12_02355 [UVQ32551.1]; NXW12_02390 [UVQ32557.1]; NXW12_02080 [UVQ32500.1]; NXW12_02095 (fragment) [UVQ32503.1]; NXW12_02395 [UVQ32558.1]; NXW12_07475 (fragment) [UVQ34738.1]; NXW12_02350 [UVQ32550.1]; NXW12_07460 [UVQ33473.1]; NXW12_11455 [UVQ34202.1]; NXW12_19100 [UVQ30707.1]; NXW12_16715 [UVQ30274.1]; NXW12_19095 [UVQ30706.1]
GT6 (1): NXW12_16655 [UVQ30262.1]
GT11 (1): NXW12_16660 [UVQ30263.1]
GT19 (1): NXW12_13265 (LpxB) [UVQ34525.1]
GT20 (1): NXW12_21675 [UVQ31172.1]
GT26 (2): NXW12_01015 [UVQ32311.1]; NXW12_07420 [UVQ33466.1]
GT28 (1): NXW12_16300 (MurG) [UVQ34794.1]
GT30 (1): NXW12_20535 [UVQ30974.1]
GT32 (1): NXW12_01005 [UVQ32309.1]
GT35 (2): NXW12_22150 (GlgP) [UVQ31260.1]; NXW12_01450 [UVQ32384.1]
GT51 (4): NXW12_03445 [UVQ32748.1]; NXW12_08365 (PbpC) [UVQ33637.1]; NXW12_21245 [UVQ31095.1]; NXW12_06385 (MtgA) [UVQ33282.1]
GT119 (2): NXW12_16295 [UVQ30199.1]; NXW12_14415 (RodA) [UVQ29860.1]
GT121 (1): NXW12_02810 [UVQ32636.1]
GT125 (1): NXW12_01010 [UVQ32310.1]
GTnc (6): NXW12_00040 [UVQ32135.1]; NXW12_06295 [UVQ33266.1]; NXW12_03380 [UVQ32736.1]; NXW12_16685 [UVQ30268.1]; NXW12_19115 [UVQ30710.1]; NXW12_16740 [UVQ30277.1]
PL1 (7): NXW12_12290 [UVQ34354.1]; NXW12_12325 [UVQ34361.1]; NXW12_11905 [UVQ34284.1]; NXW12_12270 [UVQ34350.1]; NXW12_12335 [UVQ34363.1]; NXW12_04465 [UVQ32924.1]; NXW12_12330 [UVQ34362.1]
PL8 (2): NXW12_16825 [UVQ30294.1]; NXW12_17095 [UVQ30344.1]
PL9 (1): NXW12_11930 (fragment) [UVQ34288.1]
PL10 (1): NXW12_22610 (PelA) [UVQ31339.1]
PL11 (4): NXW12_11995 [UVQ34301.1]; NXW12_12060 [UVQ34312.1]; NXW12_11935 [UVQ34289.1]; NXW12_12035 [UVQ34307.1]
PL12 (2): NXW12_09590 [UVQ33856.1]; NXW12_09615 [UVQ33861.1]
PL13 (1): NXW12_09515 [UVQ33842.1]
PL15 (3): NXW12_14095 [UVQ34680.1]; NXW12_09640 [UVQ33866.1]; NXW12_14115 [UVQ34684.1]
PL26 (1): NXW12_12055 [UVQ34311.1]
PL29 (2): NXW12_16805 (fragment) [UVQ30290.1]; NXW12_16800 (fragment) [UVQ30289.1]
PL33 (1): NXW12_10855 [UVQ34089.1]
PL35 (2): NXW12_18040 [UVQ30518.1]; NXW12_18045 [UVQ30519.1]
CE4 (2): NXW12_13745 [UVQ34616.1]; NXW12_17620 [UVQ30441.1]
CE6+CBM48+CEnc (1): NXW12_15400 [UVQ30046.1]
CE7 (3): NXW12_21165 [UVQ31079.1]; NXW12_17040 [UVQ30334.1]; NXW12_19355 [UVQ30753.1]
CE8 (3): NXW12_12350 [UVQ34366.1]; NXW12_12320 [UVQ34360.1]; NXW12_12250 [UVQ34346.1]
CE9 (3): NXW12_02890 (NagA) [UVQ32645.1]; NXW12_02885 (NagA) [UVQ32644.1]; NXW12_15600 (NagA) [UVQ30083.1]
CE11 (1): NXW12_11700 [UVQ34245.1]
CE12 (1): NXW12_12140 [UVQ34325.1]
CE12+CE12 (1): NXW12_12045 [UVQ34309.1]
CE12+CE8 (1): NXW12_12345 [UVQ34365.1]
CE19 (1): NXW12_05430 [UVQ33098.1]
CE20 (4): NXW12_07180 [UVQ33424.1]; NXW12_04485 [UVQ32927.1]; NXW12_26120 [UVQ31961.1]; NXW12_18060 [UVQ30522.1]
CEnc (1): NXW12_14590 [UVQ29893.1]
CBM20+CBM20+GH77 (1): NXW12_23315 [UVQ31466.1]
CBM32 (1): NXW12_15145 [UVQ29998.1]
CBM50 (2): NXW12_04220 [UVQ32880.1]; NXW12_13890 [UVQ34643.1]
CBM50+CBM50+CBM50 (1): NXW12_02215 [UVQ32526.1]
CBM61+GH53 (1): NXW12_22990 [UVQ31407.1]
CBM62 (1): NXW12_02785 [UVQ32631.1]
CBM67+GH78 (1): NXW12_11110 [UVQ34134.1]
CBM98+CBM48+GH13 (1): NXW12_14995 [UVQ29971.1]
CBMnc (3): NXW12_11830 [UVQ34269.1]; NXW12_02740 [UVQ32625.1]; NXW12_17140 (fragment) [UVQ30352.1]

Together, these records describe Bacteroides ovatus BFG-179.